Predicted complex BIRC2-BIRC3-CXCL1-CXCL3 and others
Organism: Homo sapiens
Complex Portal accession: CPX-11310

Components:
- HTRA2 (Serine protease HTRA2, mitochondrial, UniProt O43464)
- NFIC (Nuclear factor 1 C-type, UniProt P08651)
- CXCL1 (Growth-regulated alpha protein, UniProt P09341)
- CXCL3 (C-X-C motif chemokine 3, UniProt P19876)
- TRAF2 (TNF receptor-associated factor 2, UniProt Q12933)
- TRAF1 (TNF receptor-associated factor 1, UniProt Q13077)
- BIRC3 (Baculoviral IAP repeat-containing protein 3, UniProt Q13489)
- BIRC2 (Baculoviral IAP repeat-containing protein 2, UniProt Q13490)
- IKBKE (Inhibitor of nuclear factor kappa-B kinase subunit epsilon, UniProt Q14164)
- TANK (TRAF family member-associated NF-kappa-B activator, UniProt Q92844)
- DIABLO (Diablo IAP-binding mitochondrial protein, UniProt Q9NR28)

hu.MAP: huMAP3_09978.1
Evidence: machine learning method evidence used in automatic assertion (ECO:0008004)